Organism: Hyaloscypha variabilis F. Proteins placed by automatic annotation (unreviewed entries).

Member: deoxyhypusine monooxygenase (EC 1.14.99.29). Genes: LIA1 (L207DRAFT_435052, A0A2J6RBX1)
  [eIF5A protein]-deoxyhypusine + AH2 + O2 = [eIF5A protein]-hypusine + A + H2O [RHEA:14101]

Pathway: eIF5A hypusination (protein modification) in Hyaloscypha variabilis F.
